Aromatic Compounds Degradation, B Ketoadipate pathway in Carnobacterium jeotgali MS3
Subsystem of EMBL GEMs Carnobacterium jeotgali MS3, a genome-scale metabolic model of Carnobacterium jeotgali MS3. It holds 6 reactions and 1 gene.
The model file names no subsystems; reactions are grouped by the subsystem or pathway that their identifiers have in BiGG, VMH, KEGG or MetaCyc, so a group may be only a fragment of its pathway.

reaction | equation | compartment | EC | gene rule | PMID
Dehydroshikimate dehydratase | 3-Dehydroshikimate => H2O + 3,4-Dihydroxybenzoate | cytosol | 4.2.1.118 | - | -
Protocatechuate 3 4 dioxygenase | O2 + 3,4-Dihydroxybenzoate => 2 H+ + Cis,cis-Butadiene-1,2,4-tricarboxylate | cytosol | 1.13.11.3 | - | -
MUCCY kt | H+ + Cis,cis-Butadiene-1,2,4-tricarboxylate => 4-Carboxymuconolactone | cytosol | 5.5.1.2 | - | -
4CMLCL kt | H+ + 4-Carboxymuconolactone => CO2 + 5-Oxo-4,5-dihydrofuran-2-acetate | cytosol | 4.1.1.44 | - | -
3-oxoadipate enol-lactone hydrolase | H2O + 5-Oxo-4,5-dihydrofuran-2-acetate => H+ + 3-Oxoadipate | cytosol | 3.1.1.24 | WP_051926197.1 | -
3-oxoadipate CoA-transferase | Succinyl-CoA + 3-Oxoadipate => 3-Oxoadipyl-CoA + Succinate | cytosol | 2.8.3.6 | - | -